Organism: Chenopodium quinoa
Source: MapMan bin assignment (PLAZA 5.0)

Genes assigned to this bin (2):
- LOC110682798 (ethylene-insensitive protein 2-like)
- LOC110696496 (ethylene-insensitive protein 2-like)

MapMan bin: Phytohormone action > ethylene > perception and signal transduction > signal transducer (EIN2)
Identifier: 11.5.2.6
Parent bin: Phytohormone action > ethylene > perception and signal transduction
